L-proline degradation into L-glutamate in Flavobacterium croceum DSM 17960

Class: Amino-acid degradation. Proteins placed by automatic annotation (unreviewed entries).

Sub-pathway: L-glutamate from L-proline
Step 2 of 2: L-glutamate gamma-semialdehyde dehydrogenase (EC 1.2.1.88). Genes: Q361_11040 (A0A2S4N6Z6)
  L-glutamate 5-semialdehyde + NAD(+) + H2O = L-glutamate + NADH + 2 H(+) [RHEA:30235]
